Organism: Marinomonas ushuaiensis DSM 15871. Proteins placed by automatic annotation (unreviewed entries).

Other members. Genes: MUS1_00500 (X7EAG5)

Pathway: L-phenylalanine degradation (amino-acid degradation) in Marinomonas ushuaiensis DSM 15871.
